Pathway: Ascorbate and aldarate metabolism - Aestuarium zhoushanense
KEGG pathway rbz00053
Organism: Aestuarium zhoushanense (Prokaryotes > Bacteria > Alphaproteobacteria > Aestuarium)
The steps and any description are KEGG's general ones. This genome's genes are matched to them by orthology.
Class: Metabolism > Carbohydrate metabolism

## UDP-GlcA/GalA biosynthesis, UDP-Glc => UDP-GlcA => UDP-GalA (module M00999, complete in this genome)
1) UDP-glucose => UDP-glucuronate. UDP-glucose + H2O + 2 NAD+ <=> UDP-glucuronate + 2 NADH + 2 H+ (R00286, EC 1.1.1.22). Catalysed by UDPglucose 6-dehydrogenase: B9057_02085.
2) UDP-glucuronate <=> UDP-D-galacturonate (R01385, EC 5.1.3.6). Catalysed by UDP-glucuronate 4-epimerase: B9057_02090.

## Further reactions
- D-Glucuronolactone <=> D-Glucarate. D-Glucuronolactone + NAD+ + 2 H2O <=> D-Glucarate + NADH + H+ (R02957, EC 1.2.1.3). Catalysed by aldehyde dehydrogenase (NAD+): B9057_00165, B9057_02520.
- 2,5-Dioxopentanoate <=> 2-Oxoglutarate. 2,5-Dioxopentanoate + NADP+ + H2O <=> 2-Oxoglutarate + NADPH + H+ (R00264, EC 1.2.1.26, 1.2.1.3). Catalysed by aldehyde dehydrogenase (NAD+): B9057_00165, B9057_02520; 2,5-dioxopentanoate dehydrogenase: B9057_15755.
- 2-Dehydro-3-deoxy-L-arabinonate <=> 2,5-Dioxopentanoate. 2-Dehydro-3-deoxy-L-arabinonate <=> 2,5-Dioxopentanoate + H2O (R02278, EC 4.2.1.43). Catalysed by 2-keto-3-deoxy-L-arabinonate dehydratase: B9057_15760.
- L-Arabinonate <=> 2-Dehydro-3-deoxy-L-arabinonate. L-Arabinonate <=> 2-Dehydro-3-deoxy-L-arabinonate + H2O (R02522, EC 4.2.1.25). Catalysed by L-arabonate dehydrase: B9057_15770.

## Modules complete in this genome
- UDP-GlcA/GalA biosynthesis, UDP-Glc => UDP-GlcA => UDP-GalA (M00999)
